MapMan bin: Protein homeostasis > proteolysis > metallopeptidase activities > M8-class metalloprotease (Leishmanolysin)
Species: Aegilops tauschii
Database: MapMan bin assignment (PLAZA 5.0)
Identifier: 19.4.5.2
Parent bin: Protein homeostasis > proteolysis > metallopeptidase activities

Genes assigned to this bin (1):
- AET4Gv20129000
